Organism: Daphnia galeata. Proteins placed by automatic annotation (unreviewed entries).

Sub-pathway: coproporphyrinogen-III from 5-aminolevulinate
Step 1 of 4: porphobilinogen synthase (EC 4.2.1.24). Genes: DGAL_LOCUS10127 (A0A8J2RQC1)
  2 5-aminolevulinate = porphobilinogen + 2 H2O + H(+) [RHEA:24064]
Step 3 of 4: uroporphyrinogen-III synthase (EC 4.2.1.75). Genes: DGAL_LOCUS277 (A0A8J2RFR4)
  hydroxymethylbilane = uroporphyrinogen III + H2O [RHEA:18965]

Sub-pathway: protoporphyrin-IX from protoporphyrinogen-IX
Step 1 of 1: protoporphyrinogen oxidase (EC 1.3.3.4). Genes: DGAL_LOCUS12185 (A0A8J2RQJ5)
  protoporphyrinogen IX + 3 O2 = protoporphyrin IX + 3 H2O2 [RHEA:25576]

Not placed at a step:
Other members. Genes: DGAL_LOCUS4917 (A0A8J2RP98), DGAL_LOCUS12356 (A0A8J2RQS7)

Pathway: protoporphyrin-IX biosynthesis (porphyrin-containing compound metabolism) in Daphnia galeata.
